A KEGG organism pathway
Organism: Georgenia wutianyii (Prokaryotes > Bacteria > Actinomycetota > Georgenia)
Genes are placed on KEGG's reference pathway by orthology. The organism may not use every step.
Only part of this genome's gene assignments is listed here.

## Reactions
* Decaprenol phosphate + UDP-N-acetyl-D-glucosamine => GlcNAc-pyrophosphoryldecaprenol. UDP-N-acetyl-D-glucosamine + Decaprenol phosphate <=> UMP + GlcNAc-pyrophosphoryldecaprenol (R12075, EC 2.7.8.35). Catalysed by UDP-GlcNAc:undecaprenyl-phosphate/decaprenyl-phosphate GlcNAc-1-phosphate transferase: FE251_12215.
* GlcNAc-pyrophosphoryldecaprenol + dTDP-L-rhamnose => Rhamnosyl-N-acetyl-glucosaminyl-decaprenyl diphosphate. dTDP-L-rhamnose + GlcNAc-pyrophosphoryldecaprenol <=> dTDP + Rhamnosyl-N-acetyl-glucosaminyl-decaprenyl diphosphate (R12077, EC 2.4.1.289). Catalysed by N-acetylglucosaminyl-diphospho-decaprenol L-rhamnosyltransferase: FE251_03060, FE251_13195.

The pathway described above: Arabinogalactan biosynthesis - Mycobacterium - Georgenia wutianyii
KEGG pathway gez00572
Class: Metabolism > Glycan biosynthesis and metabolism

Just like lipoarabinomannan (map00571), arabinogalactan (AG) is a major heteropolysaccharide found on the mycobacterium cell wall. AG consists of a linear galactan chain of galactofuranosyl (Galf) residues covalently connected to peptidoglycan (PG), with branches of three similar arabinan chains comprising arabinofuranosyl (Araf) residues. The non-reducing ends of arabinans are often covalently attached to the long fatty acids of mycolic acids. Thus, the covalently linked network of PG and mycolylated AG, termed the mycolyl-arabinogalactan-peptidoglycan (mAGP) complex, forms an exceptionally robust cell wall and provides a permeability barrier to antibiotics.
